AGORA2 Paraclostridium bifermentans MGYG HGUT 00024: Nucleotide interconversion
Organism: Paraclostridium bifermentans MGYG HGUT 00024
45 reactions and 31 genes.
Reactions are grouped by the subsystem they have in other AGORA2 strains.

- 2,3-cyclic UMP(1-) + H2O → 3-UMP(2-) + H+ in the cytoplasm. 2,3-Cyclic UMP 3-nucleotidohydrolase (EC 3.1.4.16), encoded by Paraclostridium_bifermentans_MGYG_HGUT_00024__.RAST.CDS.1783 or Paraclostridium_bifermentans_MGYG_HGUT_00024__.RAST.CDS.1784 or Paraclostridium_bifermentans_MGYG_HGUT_00024__.RAST.CDS.1241 or Paraclostridium_bifermentans_MGYG_HGUT_00024__.RAST.CDS.3113.
- 2,3-Cyclic CMP + H2O → 3-cmp + H+ in the cytoplasm. 2,3-Cyclic CMP 3-nucleotidohydrolase (EC 3.1.4.16), encoded by Paraclostridium_bifermentans_MGYG_HGUT_00024__.RAST.CDS.1784 or Paraclostridium_bifermentans_MGYG_HGUT_00024__.RAST.CDS.1783 or Paraclostridium_bifermentans_MGYG_HGUT_00024__.RAST.CDS.3113 or Paraclostridium_bifermentans_MGYG_HGUT_00024__.RAST.CDS.1241.
- 2,3-Cyclic AMP + H2O → 3-AMP(2-) + H+ in the cytoplasm. 2,3-Cyclic AMP 3-nucleotidohydrolase (EC 3.1.4.16), encoded by Paraclostridium_bifermentans_MGYG_HGUT_00024__.RAST.CDS.1241 or Paraclostridium_bifermentans_MGYG_HGUT_00024__.RAST.CDS.3113 or Paraclostridium_bifermentans_MGYG_HGUT_00024__.RAST.CDS.1783 or Paraclostridium_bifermentans_MGYG_HGUT_00024__.RAST.CDS.1784.
- 2,3-Cyclic GMP + H2O → 3-GMP + H+ in the cytoplasm. 2,3-Cyclic GMP 3-nucleotidohydrolase (EC 3.1.4.16), encoded by Paraclostridium_bifermentans_MGYG_HGUT_00024__.RAST.CDS.1783 or Paraclostridium_bifermentans_MGYG_HGUT_00024__.RAST.CDS.1784 or Paraclostridium_bifermentans_MGYG_HGUT_00024__.RAST.CDS.1241 or Paraclostridium_bifermentans_MGYG_HGUT_00024__.RAST.CDS.3113.
- AMP + ATP ⇌ 2 ADP in the cytoplasm. Adenylate Kinase (EC 2.7.4.3), encoded by Paraclostridium_bifermentans_MGYG_HGUT_00024__.RAST.CDS.3444.
- AMP + triphosphate(5-) ⇌ ADP + Diphosphate in the cytoplasm. adenylate kinase (Inorganic triphosphate) (EC 2.7.4.3), encoded by Paraclostridium_bifermentans_MGYG_HGUT_00024__.RAST.CDS.3444.
- ADPribose + H2O → AMP + 2 H+ + alpha-D-Ribose 5-phosphate in the cytoplasm. ADPribose Diphosphatase (EC 3.6.1.13), encoded by Paraclostridium_bifermentans_MGYG_HGUT_00024__.RAST.CDS.172.
- L-aspartate + GTP + IMP → N6-(1,2-Dicarboxyethyl)-AMP + GDP + 2 H+ + phosphate in the cytoplasm. Adenylosuccinate Synthase (EC 6.3.4.4), encoded by Paraclostridium_bifermentans_MGYG_HGUT_00024__.RAST.CDS.2873.
- H2O + adenosine 3,5-bismonophosphate(4-) → AMP + phosphate in the cytoplasm. 3, 5-Bisphosphate Nucleotidase (EC 3.1.3.7, 3.1.3.97), no gene assigned.
- ATP + Cytidine → ADP + CMP + H+ in the cytoplasm. ATPcytidine 5-Phosphotransferase (EC 2.7.1.213, 2.7.1.48), encoded by Paraclostridium_bifermentans_MGYG_HGUT_00024__.RAST.CDS.181 or Paraclostridium_bifermentans_MGYG_HGUT_00024__.RAST.CDS.2226.
- Cytidine + GTP → CMP + GDP + H+ in the cytoplasm. cytidine kinase (GTP) (EC 2.7.1.213, 2.7.1.48), encoded by Paraclostridium_bifermentans_MGYG_HGUT_00024__.RAST.CDS.181 or Paraclostridium_bifermentans_MGYG_HGUT_00024__.RAST.CDS.2226.
- Cytidine + ITP(3-) → CMP + H+ + IDP(3-) in the cytoplasm. ITPcytidine 5-phosphotransferase (EC 2.7.4.14), encoded by Paraclostridium_bifermentans_MGYG_HGUT_00024__.RAST.CDS.1094.
- ATP + CMP ⇌ ADP + CDP in the cytoplasm. Cytidylate Kinase (CMP) (EC 2.7.4.14, 2.7.4.25), encoded by Paraclostridium_bifermentans_MGYG_HGUT_00024__.RAST.CDS.1094.
- ATP + CDP ⇌ ADP + CTP in the cytoplasm. Nucleoside-Diphosphate Kinase (ATP:CDP) (EC 2.7.4.6), no gene assigned.
- CTP + Reduced thioredoxin → dCTP + H2O + Oxidized thioredoxin in the cytoplasm. ribonucleoside-triphosphate reductase (CTP) (EC 1.17.4.2), encoded by Paraclostridium_bifermentans_MGYG_HGUT_00024__.RAST.CDS.3576 or Paraclostridium_bifermentans_MGYG_HGUT_00024__.RAST.CDS.3053.
- CDP + Reduced thioredoxin → dCDP + H2O + Oxidized thioredoxin in the cytoplasm. Ribonucleoside-Diphosphate Reductase (CDP) (EC 1.17.4.1), encoded by Paraclostridium_bifermentans_MGYG_HGUT_00024__.RAST.CDS.1191 and Paraclostridium_bifermentans_MGYG_HGUT_00024__.RAST.CDS.1192 and unknown gene.
- ATP + dCMP ⇌ ADP + dCDP in the cytoplasm. Cytidylate Kinase (dCMP) (EC 2.7.4.13, 2.7.4.14, 2.7.4.25), encoded by Paraclostridium_bifermentans_MGYG_HGUT_00024__.RAST.CDS.1094.
- 2-deoxyadenosine + H2O + H+ → Deoxyinosine + Ammonium in the cytoplasm. Deoxyadenosine Deaminase (EC 3.5.4.4), encoded by Paraclostridium_bifermentans_MGYG_HGUT_00024__.RAST.CDS.1151.
- ATP + 2-deoxyadenosine → ADP + dAMP(2-) + H+ in the cytoplasm. Deoxyadenosine Kinase (EC 2.7.1.145, 2.7.1.74, 2.7.1.76), encoded by (Paraclostridium_bifermentans_MGYG_HGUT_00024__.RAST.CDS.2408 or Paraclostridium_bifermentans_MGYG_HGUT_00024__.RAST.CDS.2407) and (Paraclostridium_bifermentans_MGYG_HGUT_00024__.RAST.CDS.2408 or Paraclostridium_bifermentans_MGYG_HGUT_00024__.RAST.CDS.2407).
- ATP + dAMP(2-) ⇌ ADP + dADP in the cytoplasm. ATP:AMP Phosphotransferase Ec:2.7.4.11, encoded by Paraclostridium_bifermentans_MGYG_HGUT_00024__.RAST.CDS.3444.
- dATP + GMP ⇌ dADP + GDP in the cytoplasm. guanylate kinase (GMPdATP) (EC 2.7.4.8), encoded by Paraclostridium_bifermentans_MGYG_HGUT_00024__.RAST.CDS.110.
- ATP + Deoxyuridine → ADP + dUMP + H+ in the cytoplasm. Deoxyuridine Kinase (ATP:Deoxyuridine) (EC 2.7.1.145, 2.7.1.21), encoded by Paraclostridium_bifermentans_MGYG_HGUT_00024__.RAST.CDS.3219.
- Deoxyuridine + phosphate ⇌ 2-Deoxy-D-ribose 1-phosphate + uracil in the cytoplasm. Deoxyuridine Phosphorylase (EC 2.4.2.1, 2.4.2.2, 2.4.2.3, 2.4.2.4), encoded by Paraclostridium_bifermentans_MGYG_HGUT_00024__.RAST.CDS.176 or Paraclostridium_bifermentans_MGYG_HGUT_00024__.RAST.CDS.1031 or Paraclostridium_bifermentans_MGYG_HGUT_00024__.RAST.CDS.1805 or Paraclostridium_bifermentans_MGYG_HGUT_00024__.RAST.CDS.1029 or Paraclostridium_bifermentans_MGYG_HGUT_00024__.RAST.CDS.177.
- H2O + IMP + NAD+ → H+ + NADH + Xanthosine 5-phosphate in the cytoplasm. IMP Dehydrogenase (EC 1.1.1.205), encoded by Paraclostridium_bifermentans_MGYG_HGUT_00024__.RAST.CDS.3200 or Paraclostridium_bifermentans_MGYG_HGUT_00024__.RAST.CDS.2416.
- ATP + L-glutamine + H2O + Xanthosine 5-phosphate → AMP + L-glutamate + GMP + 2 H+ + Diphosphate in the cytoplasm. GMP Synthase (EC 6.3.5.2), encoded by Paraclostridium_bifermentans_MGYG_HGUT_00024__.RAST.CDS.2417.
- ATP + GMP ⇌ ADP + GDP in the cytoplasm. Guanylate Kinase (GMP:ATP) (EC 2.7.4.8), encoded by Paraclostridium_bifermentans_MGYG_HGUT_00024__.RAST.CDS.110.
- ATP + GDP ⇌ ADP + GTP in the cytoplasm. Nucleoside-Diphosphate Kinase (ATP:GDP) (EC 2.7.4.6), no gene assigned.
- ATP + UDP ⇌ ADP + UTP in the cytoplasm. Nucleoside-Diphosphate Kinase (ATP:UDP) (EC 2.7.4.6), no gene assigned.
- Cytidine + UTP → CMP + H+ + UDP in the cytoplasm. UTPcytidine 5-phosphotransferase (EC 2.7.1.48), encoded by Paraclostridium_bifermentans_MGYG_HGUT_00024__.RAST.CDS.181 or Paraclostridium_bifermentans_MGYG_HGUT_00024__.RAST.CDS.2226.
- Reduced thioredoxin + UTP → dUTP + H2O + Oxidized thioredoxin in the cytoplasm. ribonucleoside-triphosphate reductase (UTP) (EC 1.17.4.2), encoded by Paraclostridium_bifermentans_MGYG_HGUT_00024__.RAST.CDS.3576 or Paraclostridium_bifermentans_MGYG_HGUT_00024__.RAST.CDS.3053.
- Adenosine + phosphate ⇌ Adenine + alpha-D-Ribose 1-phosphate in the cytoplasm. Purine-Nucleoside Phosphorylase (Adenosine) (EC 2.4.2.1), encoded by Paraclostridium_bifermentans_MGYG_HGUT_00024__.RAST.CDS.1031 or Paraclostridium_bifermentans_MGYG_HGUT_00024__.RAST.CDS.176 or Paraclostridium_bifermentans_MGYG_HGUT_00024__.RAST.CDS.1805.
- Adenine + H2O + H+ → Hypoxanthine + Ammonium in the cytoplasm. adenine deaminase (EC 3.5.4.2), encoded by Paraclostridium_bifermentans_MGYG_HGUT_00024__.RAST.CDS.843 or Paraclostridium_bifermentans_MGYG_HGUT_00024__.RAST.CDS.745.
- H2O + Hypoxanthine + NAD+ → H+ + NADH + Xanthine in the cytoplasm. hypoxanthine dehydrogenase (EC 1.17.1.4), encoded by Paraclostridium_bifermentans_MGYG_HGUT_00024__.RAST.CDS.2489 or Paraclostridium_bifermentans_MGYG_HGUT_00024__.RAST.CDS.2489.
- phosphate + xanthosine ⇌ alpha-D-Ribose 1-phosphate + Xanthine in the cytoplasm. Purine-Nucleoside Phosphorylase (Xanthosine) (EC 2.4.2.-, 2.4.2.1), encoded by Paraclostridium_bifermentans_MGYG_HGUT_00024__.RAST.CDS.1805 or Paraclostridium_bifermentans_MGYG_HGUT_00024__.RAST.CDS.1031 or Paraclostridium_bifermentans_MGYG_HGUT_00024__.RAST.CDS.176.
- ADP + Reduced thioredoxin → dADP + H2O + Oxidized thioredoxin in the cytoplasm. Ribonucleoside-Diphosphate Reductase (ADP) (EC 1.17.4.1), encoded by unknown gene and Paraclostridium_bifermentans_MGYG_HGUT_00024__.RAST.CDS.1192 and Paraclostridium_bifermentans_MGYG_HGUT_00024__.RAST.CDS.1191.
- GDP + Reduced thioredoxin → dGDP + H2O + Oxidized thioredoxin in the cytoplasm. Ribonucleoside-Diphosphate Reductase (GDP) (EC 1.17.4.1), encoded by unknown gene and Paraclostridium_bifermentans_MGYG_HGUT_00024__.RAST.CDS.1192 and Paraclostridium_bifermentans_MGYG_HGUT_00024__.RAST.CDS.1191.
- ATP + dGMP ⇌ ADP + dGDP in the cytoplasm. Deoxyguanylate Kinase (dGMP:ATP) (EC 2.7.4.12, 2.7.4.13, 2.7.4.8), encoded by Paraclostridium_bifermentans_MGYG_HGUT_00024__.RAST.CDS.110.
- Reduced thioredoxin + UDP → dUDP + H2O + Oxidized thioredoxin in the cytoplasm. Ribonucleoside-Diphosphate Reductase (UDP) (EC 1.17.4.1), encoded by unknown gene and Paraclostridium_bifermentans_MGYG_HGUT_00024__.RAST.CDS.1191 and Paraclostridium_bifermentans_MGYG_HGUT_00024__.RAST.CDS.1192.
- ATP + Reduced thioredoxin → dATP + H2O + Oxidized thioredoxin in the cytoplasm. ribonucleoside-triphosphate reductase (ATP) (EC 1.17.4.2), encoded by Paraclostridium_bifermentans_MGYG_HGUT_00024__.RAST.CDS.3576 or Paraclostridium_bifermentans_MGYG_HGUT_00024__.RAST.CDS.3053.
- GTP + Reduced thioredoxin → dGTP + H2O + Oxidized thioredoxin in the cytoplasm. ribonucleoside-triphosphate reductase (GTP) (EC 1.17.4.2), encoded by Paraclostridium_bifermentans_MGYG_HGUT_00024__.RAST.CDS.3053 or Paraclostridium_bifermentans_MGYG_HGUT_00024__.RAST.CDS.3576.
- ATP + Thymidine → ADP + dTMP + H+ in the cytoplasm. Thymidine Kinase (ATP:Thymidine) (EC 2.7.1.145, 2.7.1.21), encoded by Paraclostridium_bifermentans_MGYG_HGUT_00024__.RAST.CDS.3219.
- ATP + dTMP → ADP + dTDP in the cytoplasm. DTMP Kinase (EC 2.7.4.12, 2.7.4.13, 2.7.4.9), encoded by Paraclostridium_bifermentans_MGYG_HGUT_00024__.RAST.CDS.3267.
- ATP + dTDP ⇌ ADP + dTTP in the cytoplasm. Nucleoside-Diphosphate Kinase (ATP:dTDP) (EC 2.7.4.6), no gene assigned.
- ATP + UMP ⇌ ADP + UDP in the cytoplasm. UMP Kinase (EC 2.7.4.14, 2.7.4.22, 2.7.4.4), no gene assigned.
- ATP + Deoxyguanosine → ADP + dGMP + H+ in the cytoplasm. ATP:Deoxyguanosine 5-Phosphotransferase (EC 2.7.1.113), encoded by (Paraclostridium_bifermentans_MGYG_HGUT_00024__.RAST.CDS.2408 or Paraclostridium_bifermentans_MGYG_HGUT_00024__.RAST.CDS.2407) and (Paraclostridium_bifermentans_MGYG_HGUT_00024__.RAST.CDS.2407 or Paraclostridium_bifermentans_MGYG_HGUT_00024__.RAST.CDS.2408).

Genes: Paraclostridium_bifermentans_MGYG_HGUT_00024__.RAST.CDS.1783, Paraclostridium_bifermentans_MGYG_HGUT_00024__.RAST.CDS.1784, Paraclostridium_bifermentans_MGYG_HGUT_00024__.RAST.CDS.1241, Paraclostridium_bifermentans_MGYG_HGUT_00024__.RAST.CDS.3113, Paraclostridium_bifermentans_MGYG_HGUT_00024__.RAST.CDS.843, Paraclostridium_bifermentans_MGYG_HGUT_00024__.RAST.CDS.745, Paraclostridium_bifermentans_MGYG_HGUT_00024__.RAST.CDS.3444, Paraclostridium_bifermentans_MGYG_HGUT_00024__.RAST.CDS.172, Paraclostridium_bifermentans_MGYG_HGUT_00024__.RAST.CDS.2873, Paraclostridium_bifermentans_MGYG_HGUT_00024__.RAST.CDS.181, Paraclostridium_bifermentans_MGYG_HGUT_00024__.RAST.CDS.2226, Paraclostridium_bifermentans_MGYG_HGUT_00024__.RAST.CDS.1094, Paraclostridium_bifermentans_MGYG_HGUT_00024__.RAST.CDS.1151, Paraclostridium_bifermentans_MGYG_HGUT_00024__.RAST.CDS.2408, Paraclostridium_bifermentans_MGYG_HGUT_00024__.RAST.CDS.2407, Paraclostridium_bifermentans_MGYG_HGUT_00024__.RAST.CDS.110, Paraclostridium_bifermentans_MGYG_HGUT_00024__.RAST.CDS.3267, Paraclostridium_bifermentans_MGYG_HGUT_00024__.RAST.CDS.3219, Paraclostridium_bifermentans_MGYG_HGUT_00024__.RAST.CDS.176, Paraclostridium_bifermentans_MGYG_HGUT_00024__.RAST.CDS.1031, Paraclostridium_bifermentans_MGYG_HGUT_00024__.RAST.CDS.1805, Paraclostridium_bifermentans_MGYG_HGUT_00024__.RAST.CDS.1029, Paraclostridium_bifermentans_MGYG_HGUT_00024__.RAST.CDS.177, Paraclostridium_bifermentans_MGYG_HGUT_00024__.RAST.CDS.2417, Paraclostridium_bifermentans_MGYG_HGUT_00024__.RAST.CDS.2489, Paraclostridium_bifermentans_MGYG_HGUT_00024__.RAST.CDS.3200, Paraclostridium_bifermentans_MGYG_HGUT_00024__.RAST.CDS.2416, Paraclostridium_bifermentans_MGYG_HGUT_00024__.RAST.CDS.1192, Paraclostridium_bifermentans_MGYG_HGUT_00024__.RAST.CDS.1191, Paraclostridium_bifermentans_MGYG_HGUT_00024__.RAST.CDS.3576, Paraclostridium_bifermentans_MGYG_HGUT_00024__.RAST.CDS.3053